Pathway: Phenylalanine, tyrosine and tryptophan biosynthesis - Mangrovibacter phragmitis
KEGG pathway mphg00400
Organism: Mangrovibacter phragmitis (Prokaryotes > Bacteria > Enterobacteria > Mangrovibacter)
Genes are placed on KEGG's reference pathway by orthology. The organism may not use every step.
Class: Metabolism > Amino acid metabolism

Shikimate pathway, phosphoenolpyruvate + erythrose-4P => chorismate (module M00022, complete in this genome)
1) Phosphoenolpyruvate + D-Erythrose 4-phosphate => 2-Dehydro-3-deoxy-D-arabino-heptonate 7-phosphate. Phosphoenolpyruvate + D-Erythrose 4-phosphate + H2O <=> 2-Dehydro-3-deoxy-D-arabino-heptonate 7-phosphate + Orthophosphate (R01826, EC 2.5.1.54). Catalysed by 3-deoxy-7-phosphoheptulonate synthase: aroG (MPHASIOC01_000424), MPHASIOC01_001058, aroF (MPHASIOC01_002882).
2) 2-Dehydro-3-deoxy-D-arabino-heptonate 7-phosphate => 3-Dehydroquinate. 2-Dehydro-3-deoxy-D-arabino-heptonate 7-phosphate <=> 3-Dehydroquinate + Orthophosphate (R03083, EC 4.2.3.4). Catalysed by 3-dehydroquinate synthase: aroB (MPHASIOC01_003835).
3) 3-Dehydroquinate <=> 3-Dehydroshikimate. 3-Dehydroquinate <=> 3-Dehydroshikimate + H2O (R03084, EC 4.2.1.10). Catalysed by 3-dehydroquinate dehydratase II: aroQ (MPHASIOC01_003740).
4) 3-Dehydroshikimate <=> Shikimate. Shikimate + NADP+ <=> 3-Dehydroshikimate + NADPH + H+ (R02413, EC 1.1.1.25). Catalysed by shikimate dehydrogenase: aroE (MPHASIOC01_003758).
5) Shikimate => Shikimate 3-phosphate. ATP + Shikimate <=> ADP + Shikimate 3-phosphate (R02412, EC 2.7.1.71). Catalysed by shikimate kinase: aroK (MPHASIOC01_003836), aroL (MPHASIOC01_004200).
6) Shikimate 3-phosphate <=> 5-O-(1-Carboxyvinyl)-3-phosphoshikimate. Phosphoenolpyruvate + Shikimate 3-phosphate <=> Orthophosphate + 5-O-(1-Carboxyvinyl)-3-phosphoshikimate (R03460, EC 2.5.1.19). Catalysed by 3-phosphoshikimate 1-carboxyvinyltransferase: aroA (MPHASIOC01_000592).
7) 5-O-(1-Carboxyvinyl)-3-phosphoshikimate => Chorismate. 5-O-(1-Carboxyvinyl)-3-phosphoshikimate <=> Chorismate + Orthophosphate (R01714, EC 4.2.3.5). Catalysed by chorismate synthase: aroC (MPHASIOC01_002656).

Phenylalanine biosynthesis, chorismate => phenylpyruvate => phenylalanine (module M00024, complete in this genome)
1) Chorismate <=> Prephenate (R01715, EC 5.4.99.5). Catalysed by chorismate mutase: MPHASIOC01_004332; chorismate mutase / prephenate dehydratase: pheA (MPHASIOC01_002879); chorismate mutase / prephenate dehydrogenase: tyrA (MPHASIOC01_002881).
2) Prephenate => Phenylpyruvate. Prephenate <=> Phenylpyruvate + H2O + CO2 (R01373, EC 4.2.1.51). Catalysed by chorismate mutase / prephenate dehydratase: pheA.
3) Phenylpyruvate <=> L-Phenylalanine. L-Phenylalanine + 2-Oxoglutarate <=> Phenylpyruvate + L-Glutamate (R00694, EC 2.6.1.1, 2.6.1.57, 2.6.1.9). Catalysed by aspartate aminotransferase: MPHASIOC01_000611; histidinol-phosphate aminotransferase: hisC (MPHASIOC01_000668); aromatic-amino-acid transaminase: MPHASIOC01_000056, MPHASIOC01_005096.

Tyrosine biosynthesis, chorismate => HPP => tyrosine (module M00025, complete in this genome)
1) Chorismate <=> Prephenate. Reaction R01715 (MPHASIOC01_004332, pheA, tyrA), as in step 1 of module M00024.
2) Prephenate <=> 3-(4-Hydroxyphenyl)pyruvate. Prephenate + NAD+ <=> 3-(4-Hydroxyphenyl)pyruvate + CO2 + NADH + H+ (R01728, EC 1.3.1.12). Catalysed by chorismate mutase / prephenate dehydrogenase: tyrA.
3) 3-(4-Hydroxyphenyl)pyruvate <=> L-Tyrosine. L-Tyrosine + 2-Oxoglutarate <=> 3-(4-Hydroxyphenyl)pyruvate + L-Glutamate (R00734, EC 2.6.1.1, 2.6.1.57, 2.6.1.9). Catalysed by aspartate aminotransferase: MPHASIOC01_000611; histidinol-phosphate aminotransferase: hisC; aromatic-amino-acid transaminase: MPHASIOC01_000056, MPHASIOC01_005096.

Tryptophan biosynthesis, chorismate => tryptophan (module M00023, partly present)
1) Chorismate => Anthranilate. Chorismate + Ammonia <=> Anthranilate + Pyruvate + H2O (R00985, EC 4.1.3.27). Catalysed by anthranilate synthase component I: MPHASIOC01_001390. Alternatively: Chorismate + L-Glutamine <=> Anthranilate + Pyruvate + L-Glutamate (R00986, EC 4.1.3.27). Catalysed by anthranilate synthase component I: MPHASIOC01_001390.
2) Anthranilate <=> N-(5-Phospho-D-ribosyl)anthranilate. Reaction R01073. No gene is listed for this step.
3) N-(5-Phospho-D-ribosyl)anthranilate <=> 1-(2-Carboxyphenylamino)-1-deoxy-D-ribulose 5-phosphate (R03509, EC 5.3.1.24). Catalysed by indole-3-glycerol phosphate synthase / phosphoribosylanthranilate isomerase: trpCF (MPHASIOC01_001392).
4) 1-(2-Carboxyphenylamino)-1-deoxy-D-ribulose 5-phosphate <=> Indoleglycerol phosphate. 1-(2-Carboxyphenylamino)-1-deoxy-D-ribulose 5-phosphate <=> Indoleglycerol phosphate + CO2 + H2O (R03508, EC 4.1.1.48). Catalysed by indole-3-glycerol phosphate synthase / phosphoribosylanthranilate isomerase: trpCF.
5) Indoleglycerol phosphate <=> L-Tryptophan. L-Serine + Indoleglycerol phosphate <=> L-Tryptophan + D-Glyceraldehyde 3-phosphate + H2O (R02722, EC 4.2.1.20). Catalysed by tryptophan synthase alpha chain: trpA (MPHASIOC01_001394); tryptophan synthase beta chain: trpB (MPHASIOC01_001393).

Further reactions
* Prephenate => L-Arogenate. Oxaloacetate + L-Arogenate <=> L-Aspartate + Prephenate (R01731, EC 2.6.1.57). Catalysed by aromatic-amino-acid transaminase: MPHASIOC01_000056, MPHASIOC01_005096.
* L-Arogenate => L-Phenylalanine. L-Arogenate <=> L-Phenylalanine + H2O + CO2 (R00691, EC 4.2.1.51). Catalysed by chorismate mutase / prephenate dehydratase: pheA.
* Indoleglycerol phosphate <=> Indole. Indoleglycerol phosphate <=> Indole + D-Glyceraldehyde 3-phosphate (R02340, EC 4.2.1.20). Catalysed by tryptophan synthase alpha chain: trpA; tryptophan synthase beta chain: trpB.
* Indole => L-Tryptophan. L-Serine + Indole <=> L-Tryptophan + H2O (R00674, EC 4.2.1.20). Catalysed by tryptophan synthase alpha chain: trpA; tryptophan synthase beta chain: trpB.

Modules complete in this genome
* Shikimate pathway, phosphoenolpyruvate + erythrose-4P => chorismate (M00022)
* Phenylalanine biosynthesis, chorismate => phenylpyruvate => phenylalanine (M00024)
* Tyrosine biosynthesis, chorismate => HPP => tyrosine (M00025)
